MapMan bin: Cellular respiration > pyruvate oxidation > mitochondrial pyruvate dehydrogenase complex > component E2
Species: Vanilla planifolia
Database: MapMan bin assignment (PLAZA 5.0)
Identifier: 2.2.1.2
Parent bin: Cellular respiration > pyruvate oxidation > mitochondrial pyruvate dehydrogenase complex

Genes assigned to this bin (2):
- HPP92_018670
- HPP92_018688
